One subsystem of Hypericibacter-adhaerens (paromita98/RECONSTRUCTION-OF-GENOME-SCALE-METABOLIC-MODEL), a genome-scale metabolic model of Hypericibacter adhaerens: 6 reactions and 3 genes.

1. ATP:shikimate 3-phosphotransferase, EC 2.7.1.71
   ATP + Shikimate -> H+ + ADP + 3-phosphoshikimate  (cytosol)
   KEGG R02412; MetaNetX MNXR104379

2. Phosphoenolpyruvate:3-phosphoshikimate 5-O-(1-carboxyvinyl)-transferase, EC 2.5.1.19
   Phosphoenolpyruvate + 3-phosphoshikimate <-> Phosphate + 5-O--1-Carboxyvinyl-3-phosphoshikimate  (cytosol)
   Genes: NZ_CP042582_1_234977_233643
   KEGG R03460; MetaNetX MNXR103226

3. 5-O-(1-Carboxyvinyl)-3-phosphoshikimate phosphate-lyase (chorismate-forming), EC 4.2.3.5, 4.6.1.4
   5-O--1-Carboxyvinyl-3-phosphoshikimate -> Phosphate + Chorismate  (cytosol)
   Genes: NZ_CP042582_1_4194373_4195440
   KEGG R01714; MetaNetX MNXR96709

4. Shikimate:NADP+ 3-oxidoreductase, EC 1.1.1.25
   NADP + Shikimate <-> H+ + NADPH + 3-Dehydroshikimate  (cytosol)
   Genes: NZ_CP042582_1_5590786_5589977
   KEGG R02413; MetaNetX MNXR104378

5. Shikimate:NADP+ 5-oxidoreductase, EC 1.1.1.25
   NADP + Shikimate <-> H+ + NADPH + 5-Dehydroshikimate  (cytosol)
   Genes: NZ_CP042582_1_5590786_5589977

6. 3-Dehydroquinate hydro-lyase, EC 4.2.1.10
   5-Dehydroquinate -> H2O + 3-Dehydroshikimate  (cytosol)
   KEGG R03084; MetaNetX MNXR97449

Genes: NZ_CP042582_1_4194373_4195440, NZ_CP042582_1_5590786_5589977, NZ_CP042582_1_234977_233643

Subsystem: chorismate biosynthesis from 3-dehydroquinate